A KEGG organism pathway
Organism: Rhizobium anhuiense bv. trifolii (Prokaryotes > Bacteria > Alphaproteobacteria > Rhizobium)
The steps and any description are KEGG's general ones. This genome's genes are matched to them by orthology.

Reaction sequence 1
1. L-Glutamate => gamma-L-Glutamyl-L-cysteine. ATP + L-Glutamate + L-Cysteine <=> ADP + Orthophosphate + gamma-L-Glutamyl-L-cysteine (R00894, EC 6.3.2.2). Catalysed by glutamate---cysteine ligase: NE851_14225.
2. gamma-L-Glutamyl-L-cysteine => Glutathione. ATP + gamma-L-Glutamyl-L-cysteine + Glycine <=> ADP + Orthophosphate + Glutathione (R00497, EC 6.3.2.3). Catalysed by glutathione synthase: gshB (NE851_11655).

Further reactions
5-Oxoproline => L-Glutamate. ATP + 5-Oxoproline + 2 H2O <=> ADP + Orthophosphate + L-Glutamate (R00251, EC 3.5.2.9). Catalysed by 5-oxoprolinase (ATP-hydrolysing): NE851_01375, NE851_03770; 5-oxoprolinase (ATP-hydrolysing) subunit A: NE851_06780; 5-oxoprolinase (ATP-hydrolysing) subunit C: NE851_06785.
NADPH + Glutathione disulfide => NADP+ + Glutathione. 2 Glutathione + NADP+ <=> Glutathione disulfide + NADPH + H+ (R00115, EC 1.8.1.7). Catalysed by glutathione reductase (NADPH): gor (NE851_22375).
Glutathione => Glutathione disulfide. Hydrogen peroxide + 2 Glutathione <=> Glutathione disulfide + 2 H2O (R00274, EC 1.11.1.9). Catalysed by glutathione peroxidase: NE851_18255.
Glutathione => Cys-Gly + L-Glutamate. Glutathione + H2O <=> Cys-Gly + L-Glutamate (R00494, EC 3.4.19.13). Catalysed by gamma-glutamyltranspeptidase / glutathione hydrolase: NE851_08935, ggt (NE851_29435).
Cys-Gly => Glycine + L-Cysteine. Cys-Gly + H2O <=> L-Cysteine + Glycine (R00899, EC 3.4.11.1, 3.4.11.2). Catalysed by leucyl aminopeptidase: NE851_11115, NE851_17595; aminopeptidase N: pepN (NE851_16845).
Glutathione + L-Amino acid => (5-L-Glutamyl)-L-amino acid + Cys-Gly. Glutathione + L-Amino acid <=> Cys-Gly + (5-L-Glutamyl)-L-amino acid (R01262, EC 2.3.2.2). Catalysed by gamma-glutamyltranspeptidase / glutathione hydrolase: NE851_08935, ggt.
RX + Glutathione => R-S-Glutathione. RX + Glutathione <=> Halide + R-S-Glutathione (R03522, EC 2.5.1.18). Catalysed by glutathione S-transferase: NE851_03040, NE851_03450, NE851_06000, NE851_09190, NE851_11415, NE851_11570, NE851_15985, NE851_16005, gstA (NE851_16230), NE851_16300, NE851_16685, NE851_16780, NE851_17725, NE851_22110, NE851_22685.
R-S-Glutathione => R-S-Cysteinylglycine + L-Glutamate. R-S-Glutathione + H2O <=> R-S-Cysteinylglycine + L-Glutamate (R03916, EC 2.3.2.2). Catalysed by gamma-glutamyltranspeptidase / glutathione hydrolase: NE851_08935, ggt.
R-S-Cysteinylglycine => S-Substituted L-cysteine + Glycine. R-S-Cysteinylglycine + H2O <=> S-Substituted L-cysteine + Glycine (R04951, EC 3.4.11.1, 3.4.11.2). Catalysed by leucyl aminopeptidase: NE851_11115, NE851_17595; aminopeptidase N: pepN.
Glutathione <=> Cys-Gly + 5-Oxoproline (R11861, EC 4.3.2.7). Catalysed by glutathione-specific gamma-glutamylcyclotransferase: NE851_30950.
Glutathione => Glutathione disulfide. 2 Glutathione + ROOH <=> Glutathione disulfide + H2O + ROH (R12578, EC 1.11.1.27). Catalysed by glutaredoxin/glutathione-dependent peroxiredoxin: NE851_15075.
NADP+ => NADPH. Isocitrate + NADP+ <=> 2-Oxoglutarate + CO2 + NADPH + H+ (R00267, EC 1.1.1.42). Catalysed by isocitrate dehydrogenase: NE851_07450, NE851_22100.
NADP+ => NADPH. 6-Phospho-D-gluconate + NADP+ <=> D-Ribulose 5-phosphate + CO2 + NADPH + H+ (R01528, EC 1.1.1.44). Catalysed by 6-phosphogluconate dehydrogenase: gndA (NE851_22985), gnd (NE851_29170).
NADP+ => NADPH. beta-D-Glucose 6-phosphate + NADP+ <=> D-Glucono-1,5-lactone 6-phosphate + NADPH + H+ (R02736, EC 1.1.1.363, 1.1.1.49). Catalysed by glucose-6-phosphate 1-dehydrogenase: zwf (NE851_13765), zwf (NE851_16160).
L-Ornithine => Putrescine. L-Ornithine <=> Putrescine + CO2 (R00670, EC 4.1.1.17). Catalysed by ornithine decarboxylase: speC (NE851_23840), odc2 (NE851_30030).

Compounds on the reference map, across all species
NADPH; NADP+; Acetyl-CoA; L-Glutamate; Glycine; Glutathione; Ascorbate; L-Ornithine; L-Cysteine; Glutathione disulfide; Putrescine; L-Amino acid; Spermidine; gamma-L-Glutamyl-L-cysteine; Spermine; RX; Cys-Gly; Cadaverine; 5-Oxoproline; Trypanothione; R-S-Glutathione; Trypanothione disulfide; Bis-gamma-glutamylcystine; (5-L-Glutamyl)-L-amino acid; Dehydroascorbate; S-Substituted L-cysteine; S-Substituted N-acetyl-L-cysteine; R-S-Cysteinylglycine; Glutathionylspermidine; Glutathionylspermine; Bis(glutathionyl)spermine; Bis(glutathionyl)spermine disulfide; Aminopropylcadaverine; Glutathionylaminopropylcadaverine; Homotrypanothione; Homotrypanothione disulfide; Tryparedoxin; Tryparedoxin disulfide

The pathway described above: Glutathione metabolism - Rhizobium anhuiense bv. trifolii
KEGG pathway raw00480
Class: Metabolism > Metabolism of other amino acids

Modules complete in this genome
Glutathione biosynthesis, glutamate => glutathione (M00118)

Related pathways
Arginine biosynthesis; Alanine, aspartate and glutamate metabolism; Cysteine and methionine metabolism; Taurine and hypotaurine metabolism; Cyanoamino acid metabolism
